Ubiquinone and other terpenoid-quinone biosynthesis - Desulfohalobium retbaense
KEGG pathway drt00130
Organism: Desulfohalobium retbaense (Prokaryotes > Bacteria > Thermodesulfobacteriota > Desulfohalobium)
Derived from the reference map by orthology, which does not show that the pathway is active here.
Class: Metabolism > Metabolism of cofactors and vitamins

[Menaquinone biosynthesis, futalosine pathway (module M00930, complete in this genome)]
1) Chorismate => 3-[(1-Carboxyvinyl)oxy]benzoate. Chorismate <=> 3-[(1-Carboxyvinyl)oxy]benzoate + H2O (R10666, EC 4.2.1.151). Catalysed by chorismate dehydratase: Dret_1684.
2) 3-[(1-Carboxyvinyl)oxy]benzoate => 6-Amino-6-deoxyfutalosine. S-Adenosyl-L-methionine + 3-[(1-Carboxyvinyl)oxy]benzoate + H2O <=> 6-Amino-6-deoxyfutalosine + L-Methionine + HCO3- (R10667, EC 2.5.1.120). Catalysed by aminodeoxyfutalosine synthase: Dret_0149.
3) 6-Amino-6-deoxyfutalosine => Futalosine. 6-Amino-6-deoxyfutalosine + H2O <=> Futalosine + Ammonia (R10695, EC 3.5.4.40). Catalysed by aminodeoxyfutalosine deaminase: Dret_2239.
4) Futalosine => Dehypoxanthine futalosine. Futalosine + H2O <=> Dehypoxanthine futalosine + Hypoxanthine (R08587, EC 3.2.2.26). Catalysed by futalosine hydrolase: Dret_2414.
5) Dehypoxanthine futalosine => Cyclic dehypoxanthine futalosine. Dehypoxanthine futalosine + S-Adenosyl-L-methionine <=> Cyclic dehypoxanthine futalosine + 5'-Deoxyadenosine + L-Methionine (R08588, EC 1.21.98.1). Catalysed by cyclic dehypoxanthinyl futalosine synthase: Dret_1007.
6) Cyclic dehypoxanthine futalosine => 1,4-Dihydroxy-6-naphthoate. Cyclic dehypoxanthine futalosine <=> 1,4-Dihydroxy-6-naphthoate + Glycerone (R08589, EC 4.1.99.29). Catalysed by 5,8-dihydroxy-2-naphthoate synthase: Dret_2413.

[Further reactions]
4-Hydroxybenzoate + all-trans-Polyprenyl diphosphate => 4-Hydroxy-3-polyprenylbenzoate. all-trans-Polyprenyl diphosphate + 4-Hydroxybenzoate <=> 4-Hydroxy-3-polyprenylbenzoate + Diphosphate (R05000, EC 2.5.1.39). Catalysed by 4-hydroxybenzoate polyprenyltransferase: Dret_2205.
2-Methoxy-6-all-trans-polyprenyl-1,4-benzoquinol => 5-Methoxy-2-methyl-3-(all-trans-polyprenyl)benzene-1,4-diol. S-Adenosyl-L-methionine + 2-Methoxy-6-all-trans-polyprenyl-1,4-benzoquinol <=> S-Adenosyl-L-homocysteine + 5-Methoxy-2-methyl-3-(all-trans-polyprenyl)benzene-1,4-diol (R09737, EC 2.1.1.201). Catalysed by demethylmenaquinone methyltransferase / 2-methoxy-6-polyprenyl-1,4-benzoquinol methylase: Dret_2417.
Demethylmenaquinol => Menaquinol. Demethylmenaquinol + S-Adenosyl-L-methionine <=> Menaquinol + S-Adenosyl-L-homocysteine (R09736, EC 2.1.1.163). Catalysed by demethylmenaquinone methyltransferase / 2-methoxy-6-polyprenyl-1,4-benzoquinol methylase: Dret_2417.
4-Hydroxy-3-polyprenylbenzoate => 2-Polyprenylphenol. 2-Polyprenylphenol + CO2 <=> 4-Hydroxy-3-polyprenylbenzoate (R04985, EC 4.1.1.98). Catalysed by 4-hydroxy-3-polyprenylbenzoate decarboxylase: Dret_0260; flavin prenyltransferase: Dret_0779.
Phylloquinone => Phylloquinol. Phylloquinone + NADH + H+ <=> Phylloquinol + NAD+ (R03816, EC 1.6.5.2). Catalysed by NAD(P)H dehydrogenase (quinone): Dret_1455.
Menaquinone => Menaquinol. Menaquinone + H+ + NADH <=> Menaquinol + NAD+ (R02964, EC 1.6.5.2). Catalysed by NAD(P)H dehydrogenase (quinone): Dret_1455.
2-Polyprenyl-6-methoxy-1,4-benzoquinone + S-Adenosyl-L-methionine <=> 2-Polyprenyl-3-methyl-6-methoxy-1,4-benzoquinone + S-Adenosyl-L-homocysteine (R08774). Catalysed by demethylmenaquinone methyltransferase / 2-methoxy-6-polyprenyl-1,4-benzoquinol methylase: Dret_2417.

[Modules complete in this genome]
Menaquinone biosynthesis, futalosine pathway (M00930)
